Unassigned in Staphylococcus cohnii subsp cohnii 532
Subsystem of AGORA2 Staphylococcus cohnii subsp cohnii 532, a genome-scale metabolic model of Staphylococcus cohnii subsp cohnii 532, version 2.01. It holds 5 reactions and 4 genes.

1. Propanoate:CoA ligase (AMP-forming) irreversible
   ATP + H+ + Propionate -> Propinol adenylate + Diphosphate  (cytosol)
   Genes: Staphylococcus_cohnii_subsp_cohnii_532__.RAST.CDS.1509

2. Propinol Adenylate:Coa Ligase (AMP-Forming) Ec:6.2.1.17 Ec:6.2.1.1
   Propinol adenylate + CoA <-> AMP + H+ + Propanoyl-CoA  (cytosol)
   Genes: Staphylococcus_cohnii_subsp_cohnii_532__.RAST.CDS.1509
   MetaNetX MNXR5630

3. ATP:(R)-Glycerate 3-Phosphotransferase Ec:2.7.1.31
   ATP + D-glycerate -> 3-Phospho-D-glycerate + ADP + H+  (cytosol)
   Genes: Staphylococcus_cohnii_subsp_cohnii_532__.RAST.CDS.2233 or Staphylococcus_cohnii_subsp_cohnii_532__.RAST.CDS.449
   MetaNetX MNXR2756

4. Isocitrate:NADP+ Oxidoreductase (Decarboxylating) Ec:1.1.1.42
   Isocitrate + NADP+ <-> oxalatosuccinate(3-) + H+ + NADPH  (cytosol)
   Genes: Staphylococcus_cohnii_subsp_cohnii_532__.RAST.CDS.1551
   KEGG R01899; MetaNetX MNXR105340

5. Oxalosuccinate:NADP+ Oxidoreductase (Decarboxylating) Ec:1.1.1.42
   oxalatosuccinate(3-) + H+ -> 2-Oxoglutarate + CO2  (cytosol)
   Genes: Staphylococcus_cohnii_subsp_cohnii_532__.RAST.CDS.1551
   KEGG R00268; MetaNetX MNXR105305

Genes: Staphylococcus_cohnii_subsp_cohnii_532__.RAST.CDS.1551, Staphylococcus_cohnii_subsp_cohnii_532__.RAST.CDS.1509, Staphylococcus_cohnii_subsp_cohnii_532__.RAST.CDS.2233, Staphylococcus_cohnii_subsp_cohnii_532__.RAST.CDS.449